# Cyanoamino acid metabolism - Trichoderma asperellum
KEGG pathway tasp00460
Organism: Trichoderma asperellum (Eukaryotes > Fungi > Ascomycetes > Sordariomycetes)
The steps and any description are KEGG's general ones. This genome's genes are matched to them by orthology.
Class: Metabolism > Metabolism of other amino acids

## Reactions
- Hydrogen cyanide => Formamide. Formamide <=> Hydrogen cyanide + H2O (R01408, EC 4.2.1.66). Catalysed by cyanide hydratase: TrAFT101_010708 (36612911).
- Formamide => Ammonia. Formamide + H2O <=> Formate + Ammonia (R00524, EC 3.5.1.49). Catalysed by formamidase: TrAFT101_012032 (36612496).
- alpha-Aminopropiononitrile => Alanine. alpha-Aminopropiononitrile + 2 H2O <=> Alanine + Ammonia (R03542, EC 3.5.5.1). Catalysed by nitrilase: TrAFT101_008408 (36608118), TrAFT101_010587 (36609664), TrAFT101_010905 (36614542), TrAFT101_004724 (36616661).
- gamma-Amino-gamma-cyanobutanoate => Glutamate. gamma-Amino-gamma-cyanobutanoate + 2 H2O <=> Glutamate + Ammonia (R01887, EC 3.5.5.1). Catalysed by nitrilase: TrAFT101_008408, TrAFT101_010587, TrAFT101_010905, TrAFT101_004724.
- L-Asparagine => L-Aspartate. L-Asparagine + H2O <=> L-Aspartate + Ammonia (R00485, EC 3.5.1.1). Catalysed by L-asparaginase: TrAFT101_006642 (36609016).
- 3-Cyano-L-alanine => gamma-Glutamyl-beta-cyanoalanine. 3-Cyano-L-alanine + L-Glutamate <=> gamma-Glutamyl-beta-cyanoalanine + H2O (R03970, EC 2.3.2.2). Catalysed by gamma-glutamyltranspeptidase / glutathione hydrolase: TrAFT101_007360 (36610419), TrAFT101_004465 (36611370), TrAFT101_006286 (36616584), TrAFT101_009382 (36619152).
- 3-Aminopropiononitrile => gamma-Glutamyl-beta-aminopropiononitrile. 3-Aminopropiononitrile + L-Glutamate <=> gamma-Glutamyl-beta-aminopropiononitrile + H2O (R03971, EC 2.3.2.2). Catalysed by gamma-glutamyltranspeptidase / glutathione hydrolase: TrAFT101_007360, TrAFT101_004465, TrAFT101_006286, TrAFT101_009382.
- Dhurrin => (S)-4-Hydroxymandelonitrile. Dhurrin + H2O <=> (S)-4-Hydroxymandelonitrile + beta-D-Glucose (R10035, EC 3.2.1.21). Catalysed by beta-glucosidase: TrAFT101_003163 (36616013), TrAFT101_004028 (36617598); beta-glucosidase: TrAFT101_003502 (36607361), TrAFT101_008571 (36608136), CEL3A (36609570), TrAFT101_000176 (36609574), TrAFT101_010577 (36609661), TrAFT101_002327 (36609818), TrAFT101_000083 (36611132), TrAFT101_001201 (36611674), CEL3B (36615258), TrAFT101_004386 (36617567), TrAFT101_002385 (36617793), TrAFT101_006425 (90966711).
- Glycine <=> L-Serine. 5,10-Methylenetetrahydrofolate + Glycine + H2O <=> Tetrahydrofolate + L-Serine (R00945, EC 2.1.2.1). Catalysed by glycine hydroxymethyltransferase: CBS2 (36615897), TrAFT101_002963 (36618863).
- Prunasin => Mandelonitrile. Prunasin + H2O <=> Mandelonitrile + D-Glucose (R02558, EC 3.2.1.21). Catalysed by beta-glucosidase: TrAFT101_003163, TrAFT101_004028; beta-glucosidase: TrAFT101_003502, TrAFT101_008571, CEL3A, TrAFT101_000176, TrAFT101_010577, TrAFT101_002327, TrAFT101_000083, TrAFT101_001201, CEL3B, TrAFT101_004386, TrAFT101_002385, TrAFT101_006425.
- Amygdalin => Prunasin. Prunasin + D-Glucose <=> Amygdalin + H2O (R02985, EC 3.2.1.21). Catalysed by beta-glucosidase: TrAFT101_003163, TrAFT101_004028; beta-glucosidase: TrAFT101_003502, TrAFT101_008571, CEL3A, TrAFT101_000176, TrAFT101_010577, TrAFT101_002327, TrAFT101_000083, TrAFT101_001201, CEL3B, TrAFT101_004386, TrAFT101_002385, TrAFT101_006425.
- Lotaustralin => (2R)-2-Hydroxy-2-methylbutanenitrile. Lotaustralin + H2O <=> (2R)-2-Hydroxy-2-methylbutanenitrile + beta-D-Glucose (R10039, EC 3.2.1.21). Catalysed by beta-glucosidase: TrAFT101_003163, TrAFT101_004028; beta-glucosidase: TrAFT101_003502, TrAFT101_008571, CEL3A, TrAFT101_000176, TrAFT101_010577, TrAFT101_002327, TrAFT101_000083, TrAFT101_001201, CEL3B, TrAFT101_004386, TrAFT101_002385, TrAFT101_006425.
- Linamarin => Acetone cyanohydrin. Linamarin + H2O <=> Acetone cyanohydrin + beta-D-Glucose (R10040, EC 3.2.1.21). Catalysed by beta-glucosidase: TrAFT101_003163, TrAFT101_004028; beta-glucosidase: TrAFT101_003502, TrAFT101_008571, CEL3A, TrAFT101_000176, TrAFT101_010577, TrAFT101_002327, TrAFT101_000083, TrAFT101_001201, CEL3B, TrAFT101_004386, TrAFT101_002385, TrAFT101_006425.
